Pentose phosphate pathway in Plasmopara halstedii

Class: Carbohydrate degradation. Proteins placed by automatic annotation (unreviewed entries).

Sub-pathway: D-ribose 5-phosphate from D-ribulose 5-phosphate (non-oxidative stage)
Step 1 of 1: ribose-5-phosphate isomerase (EC 5.3.1.6). Genes: A0A0P1B568
  aldehydo-D-ribose 5-phosphate = D-ribulose 5-phosphate [RHEA:14657]

Sub-pathway: D-glyceraldehyde 3-phosphate and beta-D-fructose 6-phosphate from D-ribose 5-phosphate and D-xylulose 5-phosphate (non-oxidative stage)
Step 2 of 3: transaldolase (EC 2.2.1.2). Genes: A0A0P1AH91
  D-sedoheptulose 7-phosphate + D-glyceraldehyde 3-phosphate = D-erythrose 4-phosphate + beta-D-fructose 6-phosphate [RHEA:17053]

Sub-pathway: D-ribulose 5-phosphate from D-glucose 6-phosphate (oxidative stage)
Step 1 of 3: glucose-6-phosphate dehydrogenase (NADP(+)) (EC 1.1.1.49); glucose-6-phosphate dehydrogenase [NAD(P)(+)] (EC 1.1.1.363). Genes: A0A0P1ABU9, A0A0P1ANL9
  D-glucose 6-phosphate + NADP(+) = 6-phospho-D-glucono-1,5-lactone + NADPH + H(+) [RHEA:15841]
Step 2 of 3: 6-phosphogluconolactonase (EC 3.1.1.31). Genes: A0A0P1ATB2
  6-phospho-D-glucono-1,5-lactone + H2O = 6-phospho-D-gluconate + H(+) [RHEA:12556]
Step 3 of 3: phosphogluconate dehydrogenase (NADP(+)-dependent, decarboxylating) (EC 1.1.1.44). Genes: A0A0P1ABA8
  6-phospho-D-gluconate + NADP(+) = D-ribulose 5-phosphate + CO2 + NADPH [RHEA:10116]
